# Cell cycle organisation > germline development > embryogenesis

Organism: Oryza brachyantha
Source: MapMan bin assignment (PLAZA 5.0)

Cell cycle organisation > germline development > embryogenesis > regulatory factor (GEX1) (3):
- LOC102702406 (protein GAMETE EXPRESSED 1)
- OB07G30990
- OB08G23670

Cell cycle organisation > germline development > embryogenesis > regulatory factor (GEX3) (1):
OB01G31520

Cell cycle organisation > germline development > embryogenesis > regulatory factor (GCD1) (1):
OB01G42970

Cell cycle organisation > germline development > embryogenesis > E3 ubiquitin protein ligase (RHF) (2):
- LOC102702697 (E3 ubiquitin-protein ligase RHF2A)
- LOC102704228 (E3 ubiquitin-protein ligase RHF2A-like)

Identifier: 13.7.4
Parent bin: Cell cycle organisation > germline development
Child terms with annotated genes: Cell cycle organisation > germline development > embryogenesis > regulatory factor (GEX1) (3); Cell cycle organisation > germline development > embryogenesis > regulatory factor (GEX3) (1); Cell cycle organisation > germline development > embryogenesis > regulatory factor (GCD1) (1); Cell cycle organisation > germline development > embryogenesis > E3 ubiquitin protein ligase (RHF) (2)
